# Chlamydia psittaci Ful127

Carbohydrate-active enzymes of this genome, by CAZy family (locus or protein name [GenBank protein]).
Taxonomy ID: 83554
Lineage: cellular organisms; Bacteria; Pseudomonadati; PVC group; Chlamydiota; Chlamydiia; Chlamydiales; Chlamydiaceae; Chlamydia/Chlamydophila group; Chlamydia
Glycoside Hydrolases (GH) in 5 proteins; GlycosylTransferases (GT) in 8 proteins; Carbohydrate Esterases (CE) in 1 proteins; Carbohydrate-Binding Modules (CBM) in 5 proteins

GH77
  D3X08_02340 [AZU10597.1]
GH171
  D3X08_04985 [AZU11067.1]
GHnc
  D3X08_03375 [AZU10779.1]
GT5
  D3X08_04155 (GlgA) [AZU10919.1]
GT19
  D3X08_04015 [AZU10893.1]
GT28
  D3X08_04355 (MurG) [AZU10957.1]
GT30
  D3X08_03100 [AZU10732.1]
GT35
  D3X08_02435 [AZU10615.1]
GT44
  D3X08_02880 [AZU10695.1]
GT119
  D3X08_04360 (FtsW) [AZU10958.1]
  D3X08_04560 [AZU10991.1]
CE11
  D3X08_00470 [AZU10252.1]
CBM48+GH13
  D3X08_02090 [AZU10549.1]
CBM50
  D3X08_04960 [AZU11063.1]
  D3X08_00790 [AZU10313.1]
CBM50+CBM50
  D3X08_04365 [AZU10959.1]
CBMnc+GH13
  D3X08_01420 (GlgB) [AZU10427.1]